RNA processing > RNA modification > pseudouridylation > tRNA pseudouridine synthase (TruA)
Quercus lobata, MapMan bin assignment (PLAZA 5.0)

Identifier: 16.5.3.1
Parent bin: RNA processing > RNA modification > pseudouridylation

Genes assigned to this bin (6):
- LOC115974576 (Pseudouridine synthase family protein)
- LOC115977557 (Pseudouridine synthase family protein)
- LOC115993887 (Pseudouridine synthase family protein)
- QL01p025515
- QL02p036335
- QL11p008681
